Thiamine diphosphate biosynthesis in Candidatus Profftia tarda

Class: Cofactor biosynthesis. Proteins placed by automatic annotation (unreviewed entries).

Member: tRNA uracil 4-sulfurtransferase (EC 2.8.1.4). Genes: thiI (PROFFT_A_05980, A0A8E4GIY8)
  [ThiI sulfur-carrier protein]-S-sulfanyl-L-cysteine + a uridine in tRNA + 2 reduced [2Fe-2S]-[ferredoxin] + ATP + H(+) = [ThiI sulfur-carrier protein]-L-cysteine + a 4-thiouridine in tRNA + 2 oxidized [2Fe-2S]-[ferredoxin] + AMP + diphosphate [RHEA:24176]
  [ThiS sulfur-carrier protein]-C-terminal Gly-Gly-AMP + S-sulfanyl-L-cysteinyl-[cysteine desulfurase] + AH2 = [ThiS sulfur-carrier protein]-C-terminal-Gly-aminoethanethioate + L-cysteinyl-[cysteine desulfurase] + A + AMP + 2 H(+) [RHEA:43340]
